Two-component system - Providencia sp. TYF-12
KEGG pathway prov02020
Organism: Providencia sp. TYF-12 (Prokaryotes > Bacteria > Enterobacteria > Providencia)
The steps and any description are KEGG's general ones. This genome's genes are matched to them by orthology.
Only part of this genome's gene assignments is listed here.
Class: Environmental Information Processing > Signal transduction

## Interactions and regulation (reference wiring, genes placed by orthology)
  Key: -> activation, -| inhibition, => induced expression, =| repressed expression, --- binding, -+- dissociation, ..> indirect effect, -/- lost interaction, ... state change.
  Orthophosphate is linked to phoR (relation type not given)
  phoR -> phoB (phosphorylation)
  phoB => phoA
  Nitrate/Nitrite is linked to narX (relation type not given)
  narX -> narL (phosphorylation)
  narL =| frdA; frdC; frdD
  narL => narH; narI; fdxH; fdnI
  Magnesium cation is linked to phoQ (relation type not given)
  phoQ -> phoP (phosphorylation)
  Polymyxin B is linked to phoQ (relation type not given)
  Potassium cation is linked to envZ (relation type not given)
  envZ -> ompR (phosphorylation)
  D-Glucose 6-phosphate is linked to uhpC (relation type not given)
  baeS -> baeR (phosphorylation)
  baeR =| mdtC
  L-Noradrenaline/L-Adrenaline -> qseC
  qseC -> qseB (phosphorylation)
  qseB => motA
  Ubiquinone/Menaquinone/2-Demethylmenaquinone -| arcB
  glnD -> glnB
  glnB -> glnL
  glnL -> glnG (phosphorylation)
  glnG => glnA
  Nitrogen is linked to glnL (relation type not given)
  L-Noradrenaline/L-Adrenaline is linked to qseC (relation type not given)
  the complex of cheA + ABE954_04875 [tar] -> ABE954_13845 [cheB] (phosphorylation)
  ABE954_13845 [cheB] -| ABE954_04875 [tar] (demethylation)
  Citrate is linked to dpiB (relation type not given)
  Tetrathionate is linked to ttrS (relation type not given)

## Genes
  frdA (ABE954_18880): succinate dehydrogenase flavoprotein subunit [K00244; EC 1.3.5.1]
  frdC (ABE954_18890): succinate dehydrogenase subunit C [K00246]
  frdD (ABE954_18895): succinate dehydrogenase subunit D [K00247]
  narH (ABE954_19465): nitrate reductase / nitrite oxidoreductase, beta subunit [K00371; EC 1.7.5.1, 1.7.99.-]
  narI (ABE954_19455): nitrate reductase gamma subunit [K00374; EC 1.7.5.1, 1.7.99.-]
  cydX (ABE954_16135): cytochrome bd-I ubiquinol oxidase subunit X [K00424; EC 7.1.1.7]
  glnD (ABE954_16865): [protein-PII] uridylyltransferase [K00990; EC 2.7.7.59]
  phoA (ABE954_03070): alkaline phosphatase [K01077; EC 3.1.3.1]
  glsB (ABE954_04550): glutaminase [K01425; EC 3.5.1.2]
  glsA (ABE954_15955): glutaminase [K01425; EC 3.5.1.2]
  ampC (ABE954_01475): beta-lactamase class C [K01467; EC 3.5.2.6]
  citF (ABE954_13410): citrate lyase subunit alpha / citrate CoA-transferase [K01643; EC 2.8.3.10]
  citE (ABE954_13405): citrate lyase subunit beta / citryl-CoA lyase [K01644; EC 4.1.3.34]
  citD (ABE954_13400): citrate lyase subunit gamma (acyl carrier protein) [K01646]
  wecB (ABE954_20690): UDP-N-acetylglucosamine 2-epimerase (non-hydrolysing) [K01791; EC 5.1.3.14]
  citC (ABE954_13395): [citrate (pro-3S)-lyase] ligase [K01910; EC 6.2.1.22]
  glnA (ABE954_01545): glutamine synthetase [K01915; EC 6.3.1.2]
  pstS (ABE954_01420): phosphate transport system substrate-binding protein [K02040]
  flgM (ABE954_13795): negative regulator of flagellin synthesis FlgM [K02398]
  motA (ABE954_13880): chemotaxis protein MotA [K02556]
  rpoN (ABE954_18420): RNA polymerase sigma-54 factor [K03092]
  cheA (ABE954_13870): two-component system, chemotaxis family, sensor kinase CheA [K03407; EC 2.7.13.3]
  ABE954_13845: chemotaxis response regulator protein-glutamate methylesterase [K03412; EC 3.1.1.61, 3.5.1.44]
  csrA (ABE954_04795): carbon storage regulator [K03563]
  csrA (ABE954_09550): carbon storage regulator [K03563]
  glnB (ABE954_08090): nitrogen regulatory protein P-II 1 [K04751]
  ABE954_04875: methyl-accepting chemotaxis protein [K05875]
  citX (ABE954_13415): holo-ACP synthase [K05964; EC 2.7.7.61]
  citG (ABE954_13420): triphosphoribosyl-dephospho-CoA synthase [K05966; EC 2.4.2.52]
  hybO (ABE954_17815): hydrogenase small subunit [K06282; EC 1.12.99.6]
  phoR (ABE954_03735): two-component system, OmpR family, phosphate regulon sensor histidine kinase PhoR [K07636; EC 2.7.13.3]
  phoQ (ABE954_09480): two-component system, OmpR family, sensor histidine kinase PhoQ [K07637; EC 2.7.13.3]
  envZ (ABE954_01415): two-component system, OmpR family, osmolarity sensor histidine kinase EnvZ [K07638; EC 2.7.13.3]
  cpxA (ABE954_21370): two-component system, OmpR family, sensor histidine kinase CpxA [K07640; EC 2.7.13.3]
  baeS (ABE954_10040): two-component system sensor histidine kinase BaeS [K07642; EC 2.7.13.3]
  qseC (ABE954_20300): two-component system, OmpR family, sensor histidine kinase QseC [K07645; EC 2.7.13.3]
  arcB (ABE954_18310): two-component system, OmpR family, aerobic respiration control sensor histidine kinase ArcB [K07648; EC 2.7.13.3]
  phoB (ABE954_03730): two-component system, OmpR family, phosphate regulon response regulator PhoB [K07657]
  ompR (ABE954_01410): two-component system, OmpR family, phosphate regulon response regulator OmpR [K07659]
  phoP (ABE954_09485): two-component system, OmpR family, response regulator PhoP [K07660]
  baeR (ABE954_10035): two-component system, OmpR family, response regulator BaeR [K07664]
  qseB (ABE954_20305): two-component system, OmpR family, response regulator QseB [K07666]
  narX (ABE954_03005): two-component system, NarL family, nitrate/nitrite sensor histidine kinase NarX [K07673; EC 2.7.13.3]
  narX (ABE954_19480): two-component system, NarL family, nitrate/nitrite sensor histidine kinase NarX [K07673; EC 2.7.13.3]
  rcsD (ABE954_08970): two-component system, NarL family, sensor histidine kinase RcsD [K07676; EC 2.7.13.3]
  narL (ABE954_03000): two-component system, NarL family, nitrate/nitrite response regulator NarL [K07684]
  narL (ABE954_19485): two-component system, NarL family, nitrate/nitrite response regulator NarL [K07684]
  dpiB (ABE954_13390): two-component system, CitB family, cit operon sensor histidine kinase CitA [K07700; EC 2.7.13.3]
  glnL (ABE954_01540): two-component system, NtrC family, nitrogen regulation sensor histidine kinase GlnL [K07708; EC 2.7.13.3]
  glnG (ABE954_01535): two-component system, NtrC family, nitrogen regulation response regulator GlnG [K07712]
  glrR (ABE954_08080): two-component system, NtrC family, response regulator GlrR [K07715]
  tctD (ABE954_08640): two-component system, OmpR family, response regulator TctD [K07774]
  uhpC (ABE954_07360): MFS transporter, OPA family, sugar phosphate sensor protein UhpC [K07783]
  uhpC (ABE954_08045): MFS transporter, OPA family, sugar phosphate sensor protein UhpC [K07783]
  mdtC (ABE954_10045): multidrug efflux pump [K07789]
  arnB (ABE954_12775): UDP-4-amino-4-deoxy-L-arabinose-oxoglutarate aminotransferase [K07806; EC 2.6.1.87]
  fdxH (ABE954_14435): formate dehydrogenase-N, beta subunit [K08349]
  fdnI (ABE954_14430): formate dehydrogenase-N, gamma subunit [K08350]
  gltK (ABE954_16455): glutamate/aspartate transport system permease protein [K10002]
  ttrS (ABE954_14045): two-component system, LuxR family, sensor histidine kinase TtrS [K13040; EC 2.7.13.3]
  btsR (ABE954_20080): two-component system, LytTR family, low-concentration pyruvate response regulator [K27883]
